# Flagellar assembly - Paenibacillus terrae
KEGG pathway pta02040
Organism: Paenibacillus terrae (Prokaryotes > Bacteria > Bacilli > Paenibacillus)
Derived from the reference map by orthology, which does not show that the pathway is active here.
Class: Cellular Processes > Cell motility

[Genes]
  HPL003_18130: flagellar hook-basal body complex subunit flie [K02408]
  fliF (HPL003_18135): flagellar MS-ring protein [K02409]
  fliG (HPL003_18140): flagellar motor switch protein G [K02410]
  HPL003_18145: flagellar biosynthesis/type III secretory pathway protein [K02411]
  HPL003_18150: flagellum-specific ATP synthase [K02412; EC 7.4.2.8]
  HPL003_18155: hypothetical protein [K02413]
  HPL003_18165: flagellar hook-length control protein [K02414]
  HPL003_18190: flagellar basal body-associated protein [K02415]
  fliM (HPL003_18195): flagellar motor switch protein FliM [K02416]
  HPL003_18200: flagellar motor switch protein fliN [K02417]
  HPL003_18210: flagellar protein [K02418]
  HPL003_18215: flagellar transport protein FliP [K02419]
  HPL003_18220: flagellar biosynthetic protein FliQ [K02420]
  HPL003_18225: flagellar biosynthetic protein fliR [K02421]
  flhA (HPL003_18235): flagellar biosynthesis protein FlhA [K02400]
  HPL003_18230: flagellar biosynthetic protein flhB [K02401]
  HPL003_18120: flagellar basal-body rod protein FlgB [K02387]
  HPL003_18125: flagellar basal-body rod protein flgC [K02388]
  HPL003_18170: flagellar hook capping protein [K02389]
  HPL003_18180: flagellar hook-basal body protein [K02390]
  HPL003_04710: flagellar basal body rod protein [K02391]
  HPL003_04705: flagellar hook-basal body protein [K02392]
  HPL003_04555: flagellar hook-associated protein [K02396]
  HPL003_04550: flagellin [K02397]
  HPL003_04535: flagellin [K02406]
  fliD (HPL003_04525): flagellar capping protein [K02407]
  HPL003_04520: flagellar protein fliS [K02422]
  HPL003_07945: chemotaxis motA protein (Motility protein A) [K02556]
  HPL003_04255: hypothetical protein [K02556]
  HPL003_07940: chemotaxis motB protein (Motility protein B) [K02557]
  HPL003_04260: ompa/motb domain protein [K02557]
  HPL003_04565: Negative regulator of flagellin synthesis (Anti-sigma-D factor) [K02398]
  HPL003_11830: cystine transporter subunit [K02424]
  HPL003_27270: amino acid ABC transporter extracellular binding protein yckK precursor [K02424]
  HPL003_06510: amino acid ABC transporter binding protein yxeM precursor [K02424]
  HPL003_25400: RNA polymerase sigma factor rpod [K03086]
  HPL003_15030: RNA polymerase sigma factor [K03086]
  HPL003_18280: RNA polymerase sigma-D factor (Sigma-28) [K02405]
